Riboflavin metabolism - Cotesia typhae
KEGG pathway ctyp00740
Organism: Cotesia typhae (Eukaryotes > Animals > Insects > Hymenoptera)
Genes are placed on KEGG's reference pathway by orthology. The organism may not use every step.
Only part of this genome's gene assignments is listed here.
Class: Metabolism > Metabolism of cofactors and vitamins

[Reactions]
* Riboflavin => FMN. ATP + Riboflavin <=> ADP + FMN (R00549, EC 2.7.1.26). Catalysed by riboflavin kinase: Rfk (141535139).
* FMN => FAD. ATP + FMN <=> Diphosphate + FAD (R00161, EC 2.7.7.2). Catalysed by FAD synthetase: 141529941.
* FMN => Riboflavin. FMN + H2O <=> Riboflavin + Orthophosphate (R00548, EC 3.1.3.2). Catalysed by low molecular weight phosphotyrosine protein phosphatase: 141527531; lysosomal acid phosphatase: 141526814.
* Riboflavin => Reduced riboflavin. Reduced riboflavin + NADP+ <=> Riboflavin + NADPH + H+ (R05707, EC 1.5.1.30). Catalysed by biliverdin reductase / flavin reductase: 141530452.
* FAD => FADH2. FAD + NADPH + H+ <=> FADH2 + NADP+ (R09520, EC 1.5.1.30). Catalysed by biliverdin reductase / flavin reductase: 141530452.
